Aromatic Compound degradation in Flectobacillus major DSM 103
Subsystem of EMBL GEMs Flectobacillus major DSM 103, a genome-scale metabolic model of Flectobacillus major DSM 103. It holds 9 reactions and 1 gene.
The model file names no subsystems; reactions are grouped by the subsystem or pathway that their identifiers have in BiGG, VMH, KEGG or MetaCyc, so a group may be only a fragment of its pathway.

- FADH2 + E-Phenylitaconyl-CoA → FAD + Benzylsuccinyl-CoA in the cytosol. Benzylsuccinyl-CoA dehydrogenase, no gene assigned.
- Succinyl-CoA + Benzylsuccinate ⇌ Succinate + Benzylsuccinyl-CoA in the cytosol. Benzylsuccinate CoA-transferase (EC 2.8.3.15), no gene assigned.
- 4 H+ + Succinyl-CoA + Benzoate ⇌ Succinate + Benzoyl-CoA in the cytosol. Succinyl:benzoate CoA transferase, encoded by WP_026994060.1.
- 4-Hydroxybenzoate + Succinyl-CoA ⇌ Succinate + 4 hydroxybenoyl CoA in the cytosol. Succinyl:4-hydroxybenzoate CoA transferase, encoded by WP_026994060.1.
- 6 H+ + 4 hydroxybenoyl CoA + Ferredoxin (reduced form 4:2) → H2O + Benzoyl-CoA + Ferredoxin (oxidized form 4:2) in the cytosol. 4-hydroxybenzoylCoA reducatse, no gene assigned.
- Fumarate + Toluene ⇌ Benzylsuccinate in the cytosol. Benzylsuccinate synthase (EC 4.1.99.11), no gene assigned.
- Menaquinone 8 [cytosol] + 4-Hydroxy-benzyl alcohol [periplasm] → Menaquinol 8 [cytosol] + 4-Hydroxybenzaldehyde [periplasm]. P-cresol methylhydroxylase / 4-hydroxybenzyl alcohol dehydrogenase(membrane bound, enzyme), no gene assigned.
- H2O + E-Phenylitaconyl-CoA ⇌ (Hydroxymethylphenyl)succinyl-CoA in the cytosol. Phenylitaconyl-CoA hydratase (EC 4.2.1.-), no gene assigned.
- NAD+ + (Hydroxymethylphenyl)succinyl-CoA ⇌ H+ + NADH + O-Succinylbenzoyl-CoA in the cytosol. 2-[hydroxy(phenyl)methyl]-succinyl-CoA dehydrogenase, no gene assigned.